Coenzyme A biosynthesis in Aphanothece sacrum FPU1

Class: Cofactor biosynthesis. Proteins placed by automatic annotation (unreviewed entries).

Sub-pathway: CoA from (R)-pantothenate
Step 1 of 5: pantothenate kinase (EC 2.7.1.33). Genes: coaX (AsFPU1_1641, A0A401IGC4)
  (R)-pantothenate + ATP = (R)-4'-phosphopantothenate + ADP + H(+) [RHEA:16373]
Step 3 of 5: phosphopantothenoylcysteine decarboxylase (EC 4.1.1.36); phosphopantothenate--cysteine ligase (CTP) (EC 6.3.2.5). Genes: coaBC (AsFPU1_3760, A0A401IM48)
  N-[(R)-4-phosphopantothenoyl]-L-cysteine + H(+) = (R)-4'-phosphopantetheine + CO2 [RHEA:16793]
  (R)-4'-phosphopantothenate + L-cysteine + CTP = N-[(R)-4-phosphopantothenoyl]-L-cysteine + CMP + diphosphate + H(+) [RHEA:19397]
Step 4 of 5: pantetheine-phosphate adenylyltransferase (EC 2.7.7.3). Genes: coaD (AsFPU1_1558, A0A401IFT4)
  (R)-4'-phosphopantetheine + ATP + H(+) = 3'-dephospho-CoA + diphosphate [RHEA:19801]
Step 5 of 5: dephospho-CoA kinase (EC 2.7.1.24). Genes: coaE (AsFPU1_3560, A0A401ILJ9)
  3'-dephospho-CoA + ATP = ADP + CoA + H(+) [RHEA:18245]
